# Styrene degradation - Paenibacillus tritici
KEGG pathway ptri00643
Organism: Paenibacillus tritici (Prokaryotes > Bacteria > Bacilli > Paenibacillus)
Genes are placed on KEGG's reference pathway by orthology. The organism may not use every step.
Class: Metabolism > Xenobiotics biodegradation and metabolism

[Reactions]
* Lactoyl-CoA => (S)-Lactate. Lactoyl-CoA + Acetate <=> (S)-Lactate + Acetyl-CoA (R05508, EC 2.8.3.1). Catalysed by propionate CoA-transferase: KDC22_23260.
* Acrylamide => Acrylic acid. Acrylic acid + Ammonia <=> Acrylamide + H2O (R05551, EC 3.5.1.4). Catalysed by amidase: KDC22_04475, KDC22_06720, KDC22_07160, KDC22_08275.
* 3-Vinylcatechol => 2-Hydroxy-6-oxoocta-2,4,7-trienoate. 3-Vinylcatechol + Oxygen <=> 2-Hydroxy-6-oxoocta-2,4,7-trienoate (R05404, EC 1.13.11.2). Catalysed by catechol 2,3-dioxygenase: KDC22_13125.
* 2-Phenylacetamide => Phenylacetic acid. 2-Phenylacetamide + H2O <=> Phenylacetic acid + Ammonia (R02540, EC 3.5.1.4). Catalysed by amidase: KDC22_04475, KDC22_06720, KDC22_07160, KDC22_08275.
